Nucleocytoplasmic transport - Saimiri boliviensis boliviensis (Bolivian squirrel monkey)
KEGG pathway sbq03013
Organism: Saimiri boliviensis boliviensis (Bolivian squirrel monkey) (Eukaryotes > Animals > Mammals > Primates)
Projected from a reference pathway through KEGG orthologs, so not all of it need apply to this organism.
Class: Genetic Information Processing > Translation

[Genes]
101031417: elongation factor 1-alpha 1 [K03231]
101032890: elongation factor 1-alpha 1-like [K03231]
101039404: uncharacterized protein LOC101039404 [K03231]
EEF1A1 (101051170): elongation factor 1-alpha 1 [K03231]
EEF1A2 (101051409): elongation factor 1-alpha 2 [K03231]
104652878: LOW QUALITY PROTEIN: elongation factor 1-alpha C-like [K03231]
SENP2 (101051917): sentrin-specific protease 2 isoform X1 [K03345; EC 3.4.22.68]
NMD3 (101042452): 60S ribosomal export protein NMD3 [K07562]
RAN (101043259): GTP-binding nuclear protein Ran [K07936]
101046456: LOW QUALITY PROTEIN: GTP-binding nuclear protein Ran-like [K07936]
TPR (101053929): nucleoprotein TPR [K09291]
UBE2I (101042372): ubiquitin-conjugating enzyme E2 I [K10577]
101031165: small ubiquitin-related modifier 3 [K12160]
SUMO2 (101039767): small ubiquitin-related modifier 2 [K12160]
101041609: uncharacterized protein LOC101041609 [K12160]
SUMO1 (101048830): small ubiquitin-related modifier 1 [K12160]
RANBP2 (101042943): E3 SUMO-protein ligase RanBP2 [K12172; EC 2.3.2.-]
101036182: ATP-dependent RNA helicase UAP56/SUB2 [K12812; EC 5.6.2.7]
DDX39B (101038331): ATP-dependent RNA helicase UAP56/SUB2 [K12812; EC 5.6.2.7]
ACIN1 (101035336): apoptotic chromatin condensation inducer in the nucleus [K12875]
RBM8A (101040774): RNA-binding protein 8A [K12876]
MAGOH (101034159): protein mago nashi [K12877]
MAGOHB (101047603): protein mago nashi [K12877]
THOC1 (101052441): THO complex subunit 1 [K12878]
THOC2 (101030860): THO complex subunit 2 [K12879]
THOC3 (101033930): THO complex subunit 3 [K12880]
ALYREF (101047063): THO complex subunit 4 [K12881]
NCBP1 (101052302): nuclear cap-binding protein subunit 1 [K12882]
NCBP2 (101034821): nuclear cap-binding protein subunit 2 [K12883]
EIF4A3 (101041749): ATP-dependent RNA helicase [K13025; EC 5.6.2.7]
PNN (101033477): pinin [K13114]
SNUPN (101030090): snurportin-1 [K13151]
SRRM1 (101031809): serine/arginine repetitive matrix protein 1 [K13171]
THOC5 (101049837): THO complex subunit 5 [K13174]
THOC6 (101041001): THO complex subunit 6 [K13175]
THOC7 (101038816): THO complex subunit 7 [K13176]
SEC13 (101032934): protein transport protein SEC13 [K14004]
NXF3 (101032616): nuclear RNA export factor [K14284]
NXF1 (101037624): nuclear RNA export factor [K14284]
101040989: nuclear RNA export factor [K14284]
NXT2 (101034347): NTF2-related export protein 1/2 [K14285]
NXT1 (101035352): NTF2-related export protein 1/2 [K14285]
XPOT (101053301): exportin-T [K14288]
XPO5 (101034371): exportin-5 [K14289]
XPO1 (101045531): exportin-1 [K14290]
PHAX (101053997): phosphorylated adapter RNA export protein [K14291]
KPNB1 (101028951): importin subunit beta-1 [K14293]
WIBG (101028781): partner of Y14 and mago [K14294]
NUP50 (101030541): nuclear pore complex protein Nup50 [K14295]
NUP153 (101044376): nuclear pore complex protein Nup153 [K14296]
NUP98 (101028670): nuclear pore complex protein Nup98-Nup96 [K14297]
RAE1 (101034643): mRNA export factor [K14298]
SEH1L (101028902): nucleoporin SEH1 [K14299]
NUP133 (101049438): nuclear pore complex protein Nup133 [K14300]
NUP107 (101035761): nuclear pore complex protein Nup107 isoform X1 [K14301]
NUP37 (101036318): nucleoporin Nup37 [K14302]
NUP160 (101038264): nuclear pore complex protein Nup160 [K14303]
NUP85 (101039291): nuclear pore complex protein Nup85 [K14304]
NUP43 (101044052): nucleoporin Nup43 [K14305]
NUP62 (101036370): nuclear pore complex protein Nup62 [K14306]
NUP62CL (101040703): nuclear pore complex protein Nup62 [K14306]
NUPL1 (101044208): nucleoporin p58/p45 [K14307]
NUP54 (101032003): nuclear pore complex protein Nup54 [K14308]
NUP93 (101053726): nuclear pore complex protein Nup93 [K14309]
NUP205 (101028549): nuclear pore complex protein Nup205 [K14310]
NUP188 (101044683): nuclear pore complex protein Nup188 [K14311]
NUP155 (101045559): nuclear pore complex protein Nup155 [K14312]
NUP35 (101041905): nuclear pore complex protein Nup53 [K14313]
NUP210L (101028908): nuclear pore complex protein Nup210 [K14314]
NUP210 (101032605): nuclear pore complex protein Nup210 [K14314]
NDC1 (101032678): nucleoporin NDC1 [K14315]
101034027: nuclear pore complex protein Nup121 [K14316]
POM121L2 (101053844): nuclear pore complex protein Nup121 [K14316]
NUP214 (101048784): nuclear pore complex protein Nup214 [K14317]
NUP88 (101027875): nuclear pore complex protein Nup88 [K14318]
RANGAP1 (101032100): Ran GTPase-activating protein 1 [K14319]
AAAS (101029314): aladin [K14320]
NUPL2 (101041671): nucleoporin-like protein 2 [K14321]
CASC3 (101031763): protein CASC3 [K14323]
SAP18 (101053767): histone deacetylase complex subunit SAP18 [K14324]
RNPS1 (101029998): RNA-binding protein with serine-rich domain 1 [K14325]
UPF2 (101035159): regulator of nonsense transcripts 2 [K14327]
UPF3A (101045680): regulator of nonsense transcripts 3 [K14328]
UPF3B (101050875): regulator of nonsense transcripts 3 [K14328]
KPNA5 (101032036): importin subunit alpha-6 [K15042]
KPNA6 (101043160): importin subunit alpha-7 isoform X1 [K15042]
KPNA2 (101028800): importin subunit alpha-1 [K15043]
101040318: LOW QUALITY PROTEIN: importin subunit alpha-8-like [K15043]
KPNA7 (101042294): importin subunit alpha-8 [K15043]
101043308: LOW QUALITY PROTEIN: importin subunit alpha-1-like [K15043]
101049531: LOW QUALITY PROTEIN: importin subunit alpha-8-like [K15043]
TNPO3 (101029506): transportin-3 [K15436]
CSE1L (101038972): exportin-2 [K18423]
XPO7 (101040069): exportin-7 [K18460]
101044681: ATP-dependent RNA helicase DDX19/DBP5 [K18655; EC 5.6.2.7]
DDX19A (101047952): ATP-dependent RNA helicase DDX19/DBP5 [K18655; EC 5.6.2.7]
GLE1 (101030490): nucleoporin GLE1 [K18723]
TNPO2 (101049247): transportin-2 [K18727]
TNPO1 (101051164): transportin-1 [K18752]
IPO8 (101032726): importin-8 [K18755]
IPO4 (101049240): importin-4 [K20221]
IPO5 (101053848): importin-5 [K20222]
IPO7 (101040922): importin-7 [K20223]
IPO9 (101027799): importin-9 [K20224]
TMEM33 (101050400): transmembrane protein 33 [K20724]
KPNA4 (101033975): importin subunit alpha-3 isoform X1 [K23583]
KPNA3 (101044908): importin subunit alpha-4 [K23583]
KPNA1 (101045131): importin subunit alpha-5 [K23940]
AHCTF1 (101037937): protein ELYS [K25129]
IPO11 (101042662): importin-11 [K25201]
XPO4 (101049371): exportin-4 [K25203]
XPO6 (101046324): exportin-6 [K25204]
